Pentose phosphate pathway - Cobetia amphilecti
KEGG pathway camh00030
Organism: Cobetia amphilecti (Prokaryotes > Bacteria > other Gammaproteobacteria > Cobetia)
The steps and any description are KEGG's general ones. This genome's genes are matched to them by orthology.
Class: Metabolism > Carbohydrate metabolism

The pentose phosphate pathway is a process of glucose turnover that produces NADPH as reducing equivalents and pentoses as essential parts of nucleotides. There are two different phases in the pathway. One is irreversible oxidative phase in which glucose-6P is converted to ribulose-5P by oxidative decarboxylation, and NADPH is generated. The other is reversible non-oxidative phase in which phosphorylated sugars are interconverted to generate xylulose-5P, ribulose-5P, and ribose-5P. Phosphoribosyl pyrophosphate (PRPP) formed from ribose-5P is an activated compound used in the biosynthesis of histidine and purine/pyrimidine nucleotides. This pathway map also shows the Entner-Doudoroff pathway where 6-P-gluconate is dehydrated and then cleaved into pyruvate and glyceraldehyde-3P.

## Pentose phosphate pathway (Pentose phosphate cycle) (module M00004, complete in this genome)
1. beta-D-Glucose 6-phosphate => D-Glucono-1,5-lactone 6-phosphate. beta-D-Glucose 6-phosphate + NADP+ <=> D-Glucono-1,5-lactone 6-phosphate + NADPH + H+ (R02736, EC 1.1.1.363, 1.1.1.49). Catalysed by glucose-6-phosphate 1-dehydrogenase: zwf (LCW13_03875). Alternatively: beta-D-Glucose 6-phosphate + NAD+ <=> D-Glucono-1,5-lactone 6-phosphate + NADH + H+ (R10907, EC 1.1.1.363). Catalysed by glucose-6-phosphate 1-dehydrogenase: zwf.
2. D-Glucono-1,5-lactone 6-phosphate => 6-Phospho-D-gluconate. D-Glucono-1,5-lactone 6-phosphate + H2O <=> 6-Phospho-D-gluconate (R02035, EC 3.1.1.31). Catalysed by 6-phosphogluconolactonase: pgl (LCW13_03880).
3. 6-Phospho-D-gluconate => D-Ribulose 5-phosphate. 6-Phospho-D-gluconate + NADP+ <=> D-Ribulose 5-phosphate + CO2 + NADPH + H+ (R01528, EC 1.1.1.44). Catalysed by 6-phosphogluconate dehydrogenase: gnd (LCW13_01855). Alternatively: 6-Phospho-D-gluconate + NAD+ <=> D-Ribulose 5-phosphate + CO2 + NADH + H+ (R10221, EC 1.1.1.343). Catalysed by 6-phosphogluconate dehydrogenase: gnd.
4. D-Ribulose 5-phosphate <=> D-Xylulose 5-phosphate (R01529, EC 5.1.3.1). Catalysed by ribulose-phosphate 3-epimerase: rpe (LCW13_03170).
5. From the product of step 3: D-Ribulose 5-phosphate <=> D-Ribose 5-phosphate. D-Ribose 5-phosphate <=> D-Ribulose 5-phosphate (R01056, EC 5.3.1.6). Catalysed by ribose 5-phosphate isomerase A: rpiA (LCW13_00115).
6. D-Ribose 5-phosphate + D-Xylulose 5-phosphate <=> Sedoheptulose 7-phosphate + D-Glyceraldehyde 3-phosphate. Sedoheptulose 7-phosphate + D-Glyceraldehyde 3-phosphate <=> D-Ribose 5-phosphate + D-Xylulose 5-phosphate (R01641, EC 2.2.1.1). Catalysed by transketolase: tkt (LCW13_16840).
7. Sedoheptulose 7-phosphate + D-Glyceraldehyde 3-phosphate <=> D-Erythrose 4-phosphate + D-Fructose 6-phosphate (R08575, EC 2.2.1.2). Catalysed by transaldolase: tal (LCW13_02830).
8. D-Erythrose 4-phosphate + D-Xylulose 5-phosphate <=> D-Fructose 6-phosphate + D-Glyceraldehyde 3-phosphate. D-Fructose 6-phosphate + D-Glyceraldehyde 3-phosphate <=> D-Erythrose 4-phosphate + D-Xylulose 5-phosphate (R01067, EC 2.2.1.1). Catalysed by transketolase: tkt.
9. D-Fructose 6-phosphate <=> alpha-D-Glucose 6-phosphate. alpha-D-Glucose 6-phosphate <=> D-Fructose 6-phosphate (R13199, EC 5.3.1.9). Catalysed by glucose-6-phosphate isomerase: pgi (LCW13_05350), pgi (LCW13_13235).
10. alpha-D-Glucose 6-phosphate <=> beta-D-Glucose 6-phosphate (R02739, EC 5.3.1.9). Catalysed by glucose-6-phosphate isomerase: pgi.

## Entner-Doudoroff pathway, glucose-6P => glyceraldehyde-3P + pyruvate (module M00008, complete in this genome)
1. beta-D-Glucose 6-phosphate => D-Glucono-1,5-lactone 6-phosphate. Reaction R02736 (zwf), as in step 1 of module M00004.
2. D-Glucono-1,5-lactone 6-phosphate => 6-Phospho-D-gluconate. Reaction R02035 (pgl), as in step 2 of module M00004.
3. 6-Phospho-D-gluconate => 2-Dehydro-3-deoxy-6-phospho-D-gluconate. 6-Phospho-D-gluconate <=> 2-Dehydro-3-deoxy-6-phospho-D-gluconate + H2O (R02036, EC 4.2.1.12). Catalysed by phosphogluconate dehydratase: edd (LCW13_13220).
4. 2-Dehydro-3-deoxy-6-phospho-D-gluconate <=> D-Glyceraldehyde 3-phosphate + Pyruvate (R05605, EC 4.1.2.14). Catalysed by 2-dehydro-3-deoxyphosphogluconate aldolase / (4S)-4-hydroxy-2-oxoglutarate aldolase: LCW13_03885.

## Formaldehyde assimilation, ribulose monophosphate pathway (module M00345, partly present)
1. D-Ribulose 5-phosphate + Formaldehyde <=> D-arabino-Hex-3-ulose 6-phosphate. Reaction R05338. No gene is listed for this step.
2. D-arabino-Hex-3-ulose 6-phosphate <=> D-Fructose 6-phosphate. Reaction R05339. No gene is listed for this step.
3. D-Fructose 6-phosphate => D-Fructose 1,6-bisphosphate. ATP + D-Fructose 6-phosphate <=> ADP + D-Fructose 1,6-bisphosphate (R00756, EC 2.7.1.11). Catalysed by ATP-dependent phosphofructokinase / diphosphate-dependent phosphofructokinase: LCW13_04200.
4. D-Fructose 1,6-bisphosphate <=> D-Glyceraldehyde 3-phosphate. D-Fructose 1,6-bisphosphate <=> Glycerone phosphate + D-Glyceraldehyde 3-phosphate (R01068, EC 4.1.2.13). Catalysed by fructose-bisphosphate aldolase, class II: fba (LCW13_16855).

## Further reactions
- D-Ribose 5-phosphate <=> 5-Phospho-alpha-D-ribose 1-diphosphate. ATP + D-Ribose 5-phosphate <=> AMP + 5-Phospho-alpha-D-ribose 1-diphosphate (R01049, EC 2.7.6.1). Catalysed by ribose-phosphate pyrophosphokinase: LCW13_03335.
- 6-Phospho-D-gluconate => 6-Phospho-2-dehydro-D-gluconate. 6-Phospho-D-gluconate + NAD+ <=> 6-Phospho-2-dehydro-D-gluconate + NADH + H+ (R02032, EC 1.1.1.43). Catalysed by phosphogluconate 2-dehydrogenase: LCW13_10365.
- 6-Phospho-D-gluconate => 6-Phospho-2-dehydro-D-gluconate. 6-Phospho-D-gluconate + NADP+ <=> 6-Phospho-2-dehydro-D-gluconate + NADPH + H+ (R02034, EC 1.1.1.43). Catalysed by phosphogluconate 2-dehydrogenase: LCW13_10365.
- D-Fructose 6-phosphate <=> D-Fructose 1,6-bisphosphate. Diphosphate + D-Fructose 6-phosphate <=> Orthophosphate + D-Fructose 1,6-bisphosphate (R00764, EC 2.7.1.90). Catalysed by ATP-dependent phosphofructokinase / diphosphate-dependent phosphofructokinase: LCW13_04200.
- alpha-D-Glucose 6-phosphate <=> beta-D-Fructose 6-phosphate (R02740, EC 5.3.1.9). Catalysed by glucose-6-phosphate isomerase: pgi.
- D-Gluconic acid => 6-Phospho-D-gluconate. ATP + D-Gluconic acid <=> ADP + 6-Phospho-D-gluconate (R01737, EC 2.7.1.12). Catalysed by gluconokinase: LCW13_14070.
- 2-Keto-D-gluconic acid => 6-Phospho-2-dehydro-D-gluconate. ATP + 2-Keto-D-gluconic acid <=> ADP + 6-Phospho-2-dehydro-D-gluconate (R02658, EC 2.7.1.13). Catalysed by dehydrogluconokinase: LCW13_10360.
- D-Glucose => D-Glucono-1,5-lactone. D-Glucose + Quinone <=> D-Glucono-1,5-lactone + Hydroquinone (R00305, EC 1.1.5.9). Catalysed by glucose dehydrogenase: LCW13_09290.
- D-Ribose <=> D-Ribose 5-phosphate. ATP + D-Ribose <=> ADP + D-Ribose 5-phosphate (R01051, EC 2.7.1.15). Catalysed by ribokinase: LCW13_08770.
- alpha-D-Ribose 1-phosphate <=> D-Ribose 5-phosphate (R01057, EC 5.4.2.2). Catalysed by phosphomannomutase / phosphoglucomutase: LCW13_15730.
- Deoxyribose <=> 2-Deoxy-D-ribose 5-phosphate. 2-Deoxy-D-ribose 5-phosphate + ADP <=> Deoxyribose + ATP (R02750, EC 2.7.1.15). Catalysed by ribokinase: LCW13_08770.

## Modules complete in this genome
- Pentose phosphate pathway (Pentose phosphate cycle) (M00004)
- PRPP biosynthesis, ribose-5P => PRPP (M00005)
- Pentose phosphate pathway, oxidative phase, glucose-6P => ribulose-5P (M00006)
- Pentose phosphate pathway, non-oxidative phase, fructose-6P => ribose-5P (M00007)
- Entner-Doudoroff pathway, glucose-6P => glyceraldehyde-3P + pyruvate (M00008)
